EMBL GEMs Belnapia rosea CGMCC 1 10758: Fatty Acid Degradation
Organism: Belnapia rosea CGMCC 1 10758
3 reactions and 7 genes.
The model file names no subsystems; reactions are grouped by the subsystem or pathway that their identifiers have in BiGG, VMH, KEGG or MetaCyc, so a group may be only a fragment of its pathway.

1. Acyl-CoA dehydrogenase (butanoyl-CoA) (ACOAD1), EC 1.3.99.2
   Crotonoyl-CoA + H+ + NADH → Butanoyl-CoA + NAD+  (cytosol)
   Genes: WP_090561228.1 or WP_090564142.1 or WP_090565649.1

2. Acyl-CoA dehydrogenase (hexanoyl-CoA) (ACOAD2), EC 1.3.1.44
   H+ + Trans-Hex-2-enoyl-CoA + NADH → Hexanoyl-CoA (n-C6:0CoA) + NAD+  (cytosol)
   Genes: WP_090561228.1

3. Fatty acid  CoA ligase  tetradecanoate (FACOAL140)
   ATP + CoA + Tetradecanoate (n-C14:0) → AMP + Diphosphate + Tetradecanoyl-CoA (n-C14:0CoA)  (cytosol)
   Genes: WP_090561037.1 or WP_090562103.1 or WP_090566824.1 or WP_090571190.1